One subsystem of KBase model GCF_000015005.1, a genome-scale metabolic model of Mycolicibacterium smegmatis MC2 155: 3 reactions and 3 genes.
The model file names no subsystems; reactions are grouped by the subsystem or pathway that their identifiers have in BiGG, VMH, KEGG or MetaCyc, so a group may be only a fragment of its pathway.

reaction | equation | compartment | EC | gene rule | PMID
D-glucarate hydro-lyase | D-Glucarate -> H2O + 2-Dehydro-3-deoxy-D-glucarate | cytosol | 4.2.1.40 | MSMEG_6117 and MSMEG_6871 | -
D-Glucarate hydro-lyase | D-Glucarate -> H2O + 5-Dehydro-4-deoxy-D-glucarate | cytosol | 4.2.1.40 | MSMEG_6117 and MSMEG_6871 | -
5-Dehydro-4-deoxy-D-glucarate hydro-lyase (decarboxylating) | H+ + 5-Dehydro-4-deoxy-D-glucarate -> H2O + CO2 + 2,5-Dioxopentanoate | cytosol | 4.2.1.41 | MSMEG_6133 | -

Subsystem: Ascorbate and aldarate metabolism